L-arabinan degradation in Aspergillus leporis

Class: Glycan metabolism. Proteins placed by automatic annotation (unreviewed entries).

Other members. Genes: BDV29DRAFT_200299 (A0A5N5WGD2), BDV29DRAFT_199783 (A0A5N5WHK0), BDV29DRAFT_161555 (A0A5N5WQG3), BDV29DRAFT_32809 (A0A5N5WS68), BDV29DRAFT_168387 (A0A5N5X9K3), BDV29DRAFT_154748 (A0A5N5XA81), BDV29DRAFT_199045 (A0A5N5XB47)
